Target: Rab25
Organism: Rattus norvegicus (translated from human by orthology)
Evidence: text mining, prediction, high-throughput screens or automatic expansion of pathway diagrams; not curated as such by hand
Identifier: A6J685

Text-mined or predicted regulation:
1. Grhl2 induces transcription of Rab25 [ExTRI; PMID 22696678]
2. Transcription factors without a cited paper, each regulates transcription of Rab25: A0A8I5ZMQ8, Egr1, Esr1, Mitf [PAZAR, DoRothEA confidence D]; Prdm14 [PAZAR, ReMap, DoRothEA confidence B]